Organism: Cucumis sativus
Source: MapMan bin assignment (MapMan store resource 536)

Genes assigned to this bin (3):
- csav3_6g006380
- csav3_3g009900
- csav3_7g007990

MapMan bin: Chromatin organisation > organelle machinery > SWI-B chromatin-remodeling complexes > component SWIB
Identifier: 12.7.1.1
Parent bin: Chromatin organisation > organelle machinery > SWI-B chromatin-remodeling complexes
